Pyridoxal 5'-phosphate biosynthesis in Gordonia humi

Class: Cofactor biosynthesis. Proteins placed by automatic annotation (unreviewed entries).

Member: pyridoxal 5'-phosphate synthase (glutamine hydrolyzing) (EC 4.3.3.6). Genes: pdxS (BKA16_003078, A0A840F3P2)
  aldehydo-D-ribose 5-phosphate + D-glyceraldehyde 3-phosphate + L-glutamine = pyridoxal 5'-phosphate + L-glutamate + phosphate + 3 H2O + H(+) [RHEA:31507]
Member: pyridoxal 5'-phosphate synthase (glutamine hydrolyzing) (EC 4.3.3.6); glutaminase (EC 3.5.1.2). Genes: pdxT (BKA16_003072, A0A840F8L4)
  aldehydo-D-ribose 5-phosphate + D-glyceraldehyde 3-phosphate + L-glutamine = pyridoxal 5'-phosphate + L-glutamate + phosphate + 3 H2O + H(+) [RHEA:31507]
  L-glutamine + H2O = L-glutamate + NH4(+) [RHEA:15889]
